Urate degradation in Phytophthora infestans T30-4

Class: Purine metabolism. Proteins placed by automatic annotation (unreviewed entries).

Sub-pathway: (S)-allantoin from urate
Step 1 of 3: factor independent urate hydroxylase (EC 1.7.3.3). Genes: PITG_18435 (D0NX07), PITG_18437 (D0NX08)
  urate + O2 + H2O = 5-hydroxyisourate + H2O2 [RHEA:21368]

Not placed at a step:
Other members. Genes: PITG_18410 (D0NWY8), PITG_22577 (D0RMJ8)
